Fructose and mannose metabolism in unclassified Clostridiales 2 (metagenomic species pangenome msp_1359)
Subsystem of Gut microbiome atlas model msp_1359, a genome-scale metabolic model of unclassified Clostridiales 2 (metagenomic species pangenome msp_1359). It holds 3 reactions.
The model file names no subsystems; reactions are grouped by the subsystem or pathway that their identifiers have in BiGG, VMH, KEGG or MetaCyc, so a group may be only a fragment of its pathway.

- GTP + D-Mannose1-phosphate <-> PPi + GDP-mannose in the cytosol. GTP:alpha-D-mannose-1-phosphate guanylyltransferase (EC 2.7.7.13), no gene assigned.
- D-fructose-1-phosphate -> Glycerone-phosphate + D-Glyceraldehyde in the cytosol. D-Fructose 1-phosphate D-glyceraldehyde-3-phosphate-lyase (EC 4.1.2.13), no gene assigned.
- H+ + D-Mannose + Protein N-pros-phosphohistidine -> D-mannose-6-phosphate + Protein histidine in the cytosol. Protein-N(pai)-phosphohistidine:sugar N(pai)-phosphotransferase (EC 2.7.1.69), no gene assigned.